Organism: Durio zibethinus
Source: MapMan bin assignment (PLAZA 5.0)

Hydroxylase (9):
Duzib168G0289 Duzib052G0379 Duzib132G0196 Duzib150G0195 Duzib248G1151 Duzib170G0687 Duzib116G0587 Duzib068G0151 Duzib205G1970

MapMan bin: Phytohormone action > abscisic acid > conjugation and degradation
Identifier: 11.1.3
Parent bin: Phytohormone action > abscisic acid
Child terms with annotated genes: Phytohormone action > abscisic acid > conjugation and degradation > abscisic acid hydroxylase (9)
